A KEGG organism pathway
Organism: Thermococcus eurythermalis (Prokaryotes > Archaea > Methanobacteriota > Thermococcus)
Derived from the reference map by orthology, which does not show that the pathway is active here.

## Reaction sequence 1 (genes listed for only part of it)
1. Cob(II)yrinate a,c diamide => Adenosyl cobyrinate a,c diamide. 2 ATP + 2 Cob(II)yrinate a,c diamide + [Reduced NADPH---hemoprotein reductase] <=> 2 Triphosphate + 2 Adenosyl cobyrinate a,c diamide + [Oxidized NADPH---hemoprotein reductase] (R12184, EC 2.5.1.17). Catalysed by cob(I)alamin adenosyltransferase: TEU_09580; cob(I)alamin adenosyltransferase: TEU_01375.
2. Adenosyl cobyrinate a,c diamide => Adenosyl cobyrinate hexaamide. Adenosyl cobyrinate a,c diamide + 4 L-Glutamine + 4 ATP + 4 H2O <=> Adenosyl cobyrinate hexaamide + 4 L-Glutamate + 4 Orthophosphate + 4 ADP (R05225, EC 6.3.5.10). Catalysed by adenosylcobyric acid synthase: TEU_09200.
3. Adenosyl cobyrinate hexaamide => Adenosyl cobinamide. ATP + Adenosyl cobyrinate hexaamide + (R)-1-Aminopropan-2-ol <=> ADP + Orthophosphate + Adenosyl cobinamide (R07302, EC 6.3.1.10). Catalysed by adenosylcobinamide-phosphate synthase: TEU_09245.
4. Adenosyl cobinamide => Adenosyl cobinamide phosphate. Reaction R05221 or R06558. No gene is listed for this step.
- Alternative to steps 3-4: Adenosyl cobyrinate hexaamide => Adenosyl cobinamide phosphate. Adenosyl cobyrinate hexaamide + D-1-Aminopropan-2-ol O-phosphate + ATP <=> Adenosyl cobinamide phosphate + ADP + Orthophosphate (R06529, EC 6.3.1.10). Catalysed by adenosylcobinamide-phosphate synthase: TEU_09245.
5. Adenosyl cobinamide phosphate => Adenosine-GDP-cobinamide. Adenosyl cobinamide phosphate + GTP <=> Adenosine-GDP-cobinamide + Diphosphate (R05222, EC 2.7.7.62). Catalysed by adenosylcobinamide-phosphate guanylyltransferase: TEU_09210.
6. New starting compound: Dimethylbenzimidazole => N1-(5-Phospho-alpha-D-ribosyl)-5,6-dimethylbenzimidazole. Reaction R04148. No gene is listed for this step.
7. N1-(5-Phospho-alpha-D-ribosyl)-5,6-dimethylbenzimidazole => alpha-Ribazole. Reaction R04594. No gene is listed for this step.
8. Adenosine-GDP-cobinamide + alpha-Ribazole => Cobamide coenzyme. Cobamide coenzyme + GMP <=> Adenosine-GDP-cobinamide + alpha-Ribazole (R05223, EC 2.7.8.26). Catalysed by adenosylcobinamide-GDP ribazoletransferase: TEU_09215.

## Further reactions
- L-Glutamate => L-Glutamyl-tRNA(Glu). tRNA(Glu) + L-Glutamate + ATP <=> L-Glutamyl-tRNA(Glu) + Diphosphate + AMP (R05578, EC 6.1.1.17). Catalysed by glutamyl-tRNA synthetase: gltX (TEU_05815).
- 12,18-Didecarboxysiroheme <=> Fe-coproporphyrin III (R12001). Catalysed by Fe-coproporphyrin III synthase: TEU_06630.
- Cob(I)yrinate a,c diamide => Adenosyl cobyrinate a,c diamide. Cob(I)yrinate a,c diamide + ATP <=> Adenosyl cobyrinate a,c diamide + Triphosphate (R05220, EC 2.5.1.17). Catalysed by cob(I)alamin adenosyltransferase: TEU_09580; cob(I)alamin adenosyltransferase: TEU_01375.
- Adenosyl cobinamide => Adenosyl cobyrinate hexaamide. Adenosyl cobyrinate hexaamide + (R)-1-Aminopropan-2-ol <=> Adenosyl cobinamide + H2O (R05226, EC 3.5.1.90). Catalysed by adenosylcobinamide hydrolase: TEU_09185.
- Cob(I)alamin => Cobamide coenzyme. ATP + Cob(I)alamin <=> Triphosphate + Cobamide coenzyme (R01492, EC 2.5.1.17). Catalysed by cob(I)alamin adenosyltransferase: TEU_09580; cob(I)alamin adenosyltransferase: TEU_01375.
- Cobinamide => Adenosyl cobinamide. ATP + Cobinamide <=> Triphosphate + Adenosyl cobinamide (R07268, EC 2.5.1.17). Catalysed by cob(I)alamin adenosyltransferase: TEU_09580; cob(I)alamin adenosyltransferase: TEU_01375.

This pathway is Porphyrin metabolism - Thermococcus eurythermalis.
KEGG pathway teu00860
Class: Metabolism > Metabolism of cofactors and vitamins
